One subsystem of EMBL GEMs Gallaecimonas xiamenensis 3 C 1, a genome-scale metabolic model of Gallaecimonas xiamenensis 3 C 1: 37 reactions and 31 genes.
The model file names no subsystems; reactions are grouped by the subsystem or pathway that their identifiers have in BiGG, VMH, KEGG or MetaCyc, so a group may be only a fragment of its pathway.

1. Acetylornithine deacetylase, EC 3.5.1.16
   N2-Acetyl-L-ornithine + H2O => Acetate + Ornithine  (cytosol)
   Genes: WP_008482736.1

2. Ornithine carbamoyltransferase, EC 2.1.3.3
   Carbamoyl phosphate + Ornithine <=> L-Citrulline + H+ + Phosphate  (cytosol)
   Genes: WP_008482739.1

3. Argininosuccinate synthase, EC 6.3.4.5
   L-Aspartate + ATP + L-Citrulline => AMP + N(omega)-(L-Arginino)succinate + H+ + Diphosphate  (cytosol)
   Genes: WP_008482740.1 or WP_008482741.1

4. Argininosuccinate lyase, EC 4.3.2.1
   N(omega)-(L-Arginino)succinate <=> L-Arginine + Fumarate  (cytosol)
   Genes: WP_008482741.1

5. Arginine decarboxylase, EC 4.1.1.19
   L-Arginine + H+ => Agmatine + CO2  (cytosol)
   Genes: WP_008483497.1

6. Arginine succinyltransferase, EC 2.3.1.109
   L-Arginine + Succinyl-CoA => CoA + H+ + N2-Succinyl-L-arginine  (cytosol)
   Genes: WP_008482784.1

7. Succinylarginine dihydrolase, EC 3.5.3.23
   2 H+ + 2 H2O + N2-Succinyl-L-arginine => CO2 + 2 Ammonium + N2-Succinyl-L-ornithine  (cytosol)
   Genes: WP_008482783.1 or WP_008484101.1

8. Succinylornithine transaminase, EC 2.6.1.81
   2-Oxoglutarate + N2-Succinyl-L-ornithine => L-Glutamate + N2-Succinyl-L-glutamate 5-semialdehyde  (cytosol)
   Genes: WP_008482783.1 or WP_008484514.1

9. N-acetylglutamate synthase, EC 2.3.1.1
   Acetyl-CoA + L-Glutamate => N-Acetyl-L-glutamate + CoA + H+  (cytosol)

10. Acetylglutamate kinase, EC 2.7.2.8
   N-Acetyl-L-glutamate + ATP => N-Acetyl-L-glutamyl 5-phosphate + ADP  (cytosol)
   Genes: WP_008482738.1

11. N-acetyl-g-glutamyl-phosphate reductase, EC 1.2.1.38
   N-Acetyl-L-glutamate 5-semialdehyde + NADP+ + Phosphate <=> N-Acetyl-L-glutamyl 5-phosphate + H+ + NADPH  (cytosol)
   Genes: WP_008482737.1

12. Acetylornithine transaminase, EC 2.6.1.11
   N2-Acetyl-L-ornithine + 2-Oxoglutarate <=> N-Acetyl-L-glutamate 5-semialdehyde + L-Glutamate  (cytosol)
   Genes: WP_008482783.1 or WP_008484514.1

13. N-acetylornithine deacetylase
   N-Acetyl-L-glutamate 5-semialdehyde + H2O => Acetate + L-Glutamate 5-semialdehyde  (cytosol)
   Genes: WP_008482736.1

14. L-glutamate 5-semialdehyde dehydratase (spontaneous)
   L-Glutamate 5-semialdehyde => 1-Pyrroline-5-carboxylate + H+ + H2O  (cytosol)
   Genes: none (spontaneous)

15. 1-pyrroline-5-carboxylate dehydrogenase, EC 1.5.1.12
   1-Pyrroline-5-carboxylate + 2 H2O + NAD+ => L-Glutamate + H+ + NADH  (cytosol)
   Genes: WP_008485642.1

16. Glutamate 5-kinase, EC 2.7.2.11
   ATP + L-Glutamate => ADP + L-Glutamate 5-phosphate  (cytosol)
   Genes: WP_008486328.1 or WP_035480642.1

17. Glutamate-5-semialdehyde dehydrogenase, EC 1.2.1.41
   L-Glutamate 5-phosphate + H+ + NADPH => L-Glutamate 5-semialdehyde + NADP+ + Phosphate  (cytosol)
   Genes: WP_035480644.1

18. 2-keto-4-methylthiobutyrate transamination, EC 2.6.1.5, 2.6.1.57
   L-Glutamate + 2-keto-4-methylthiobutyrate => 2-Oxoglutarate + L-Methionine  (cytosol)
   Genes: WP_008483034.1

19. 4-aminobutyrate transaminase, EC 2.6.1.19
   4-Aminobutanoate + 2-Oxoglutarate => L-Glutamate + Succinic semialdehyde  (cytosol)
   Genes: WP_008484514.1

20. Succinate-semialdehyde dehydrogenase (NAD), EC 1.2.1.24
   H2O + NAD+ + Succinic semialdehyde => 2 H+ + NADH + Succinate  (cytosol)
   Genes: WP_008482769.1

21. Succinate-semialdehyde dehydrogenase (NADP), EC 1.2.1.79
   H2O + NADP+ + Succinic semialdehyde => 2 H+ + NADPH + Succinate  (cytosol)
   Genes: WP_008482769.1

22. Ornithine transaminase, EC 2.6.1.13
   2-Oxoglutarate + Ornithine => L-Glutamate + L-Glutamate 5-semialdehyde  (cytosol)
   Genes: WP_008484514.1

23. Putrescine Transaminase, EC 2.6.1.82
   2-Oxoglutarate + Putrescine => 4-Aminobutanal + L-Glutamate  (cytosol)

24. Pyrroline-5-carboxylate reductase, EC 1.5.1.2
   1-Pyrroline-5-carboxylate + 2 H+ + NADPH => NADP+ + L-Proline  (cytosol)
   Genes: WP_008483699.1

25. Proline dehydrogenase, EC 1.5.99.8
   FAD + L-Proline => 1-Pyrroline-5-carboxylate + FADH2 + H+  (cytosol)
   Genes: WP_008485642.1

26. Succinylglutamic semialdehyde dehydrogenase, EC 1.2.1.71
   H2O + NAD+ + N2-Succinyl-L-glutamate 5-semialdehyde => 2 H+ + NADH + N2-Succinyl-L-glutamate  (cytosol)
   Genes: WP_008482785.1

27. Succinylglutamate desuccinylase, EC 3.5.1.96
   H2O + N2-Succinyl-L-glutamate => L-Glutamate + Succinate  (cytosol)
   Genes: WP_008482246.1

28. Adenosylmethionine decarboxylase, EC 4.1.1.50
   S-Adenosyl-L-methionine + H+ => S-Adenosylmethioninamine + CO2  (cytosol)
   Genes: WP_008482796.1

29. Spermidine synthase, EC 2.5.1.16
   S-Adenosylmethioninamine + Putrescine => 5-Methylthioadenosine + H+ + Spermidine  (cytosol)
   Genes: WP_008483499.1

30. Methylthioadenosine nucleosidase, EC 3.2.2.9
   5-Methylthioadenosine + H2O => 5-Methylthio-D-ribose + Adenine  (cytosol)
   Genes: WP_008485860.1

31. 5-methylthioribose kinase, EC 2.7.1.100
   5-Methylthio-D-ribose + ATP => ADP + H+ + 5-Methylthio-5-deoxy-D-ribose 1-phosphate  (cytosol)
   Genes: WP_035481200.1

32. 5-methylthioribose-1-phosphate isomerase, EC 5.3.1.23
   5-Methylthio-5-deoxy-D-ribose 1-phosphate <=> 5-Methylthio-5-deoxy-D-ribulose 1-phosphate  (cytosol)
   Genes: WP_008483379.1

33. 5-Methylthio-5-deoxy-D-ribulose 1-phosphate dehydratase, EC 4.2.1.109
   5-Methylthio-5-deoxy-D-ribulose 1-phosphate => H2O + 2,3-diketo-5-methylthio-1-phosphopentane  (cytosol)

34. 2 3 diketo 5 methylthio 1 phosphopentane degradation reaction
   3 H2O + 2,3-diketo-5-methylthio-1-phosphopentane => Formate + 6 H+ + Phosphate + 2-keto-4-methylthiobutyrate  (cytosol)

35. Aminopeptidase (pro-gly)
   H2O + L-Prolinylglycine => Glycine + L-Proline  (cytosol)
   Genes: WP_008484174.1 or WP_008484966.1 or WP_035481750.1

36. Arginine decarboxylase, EC 4.1.1.19
   L-Arginine + H+ => Agmatine + CO2  (periplasm)
   Genes: WP_008483497.1

37. Carbamoyl-phosphate synthase (glutamine-hydrolysing), EC 6.3.5.5
   2 ATP + L-Glutamine + H2O + Bicarbonate => 2 ADP + Carbamoyl phosphate + L-Glutamate + 2 H+ + Phosphate  (cytosol)
   Genes: WP_008484442.1 or WP_008484443.1 or WP_008484536.1 or (WP_008484442.1 and WP_008484443.1)

Genes: WP_008484514.1, WP_008482738.1, WP_008482736.1, WP_008482783.1, WP_008482796.1, WP_008482737.1, WP_008484174.1, WP_008484966.1, WP_035481750.1, WP_008483497.1, WP_008482741.1, WP_008482740.1, WP_008482784.1, WP_008484442.1, WP_008484443.1, WP_008484536.1, WP_035480644.1, WP_008486328.1, WP_035480642.1, WP_008485860.1, WP_008483379.1, WP_035481200.1, WP_008482739.1, WP_008485642.1, WP_008483699.1, WP_008484101.1, WP_008482246.1, WP_008482785.1, WP_008483499.1, WP_008482769.1, WP_008483034.1

Subsystem: Arginine and proline metabolism